Oxidative phosphorylation in Virgisporangium aliadipatigenens

Class: Energy metabolism. Proteins placed by automatic annotation (unreviewed entries).

Member: cytochrome-c oxidase (EC 7.1.1.9). Genes: coxA (Val02_20210, A0A8J3YJJ4)
  4 Fe(II)-[cytochrome c] + O2 + 8 H(+)(in) = 4 Fe(III)-[cytochrome c] + 2 H2O + 4 H(+)(out) [RHEA:11436]
